L-valine biosynthesis in Polynucleobacter cosmopolitanus

Class: Amino-acid biosynthesis. Proteins placed by automatic annotation (unreviewed entries).

Sub-pathway: L-valine from pyruvate
Step 1 of 4: acetolactate synthase (EC 2.2.1.6). Genes: ilvB (AOC33_07525, A0A229FTD7), AOC33_07520 (A0A229FTG0)
  2 pyruvate + H(+) = (2S)-2-acetolactate + CO2 [RHEA:25249]
Step 2 of 4: ketol-acid reductoisomerase (NADP(+)) (EC 1.1.1.86); ketol-acid reductoisomerase [NAD(P)(+)] (EC 1.1.1.383). Genes: ilvC (AOC33_07515, A0A229FT10)
  (2R)-2,3-dihydroxy-3-methylbutanoate + NADP(+) = (2S)-2-acetolactate + NADPH + H(+) [RHEA:22068]
  (2R,3R)-2,3-dihydroxy-3-methylpentanoate + NADP(+) = (S)-2-ethyl-2-hydroxy-3-oxobutanoate + NADPH + H(+) [RHEA:13493]
Step 3 of 4: dihydroxy-acid dehydratase (EC 4.2.1.9). Genes: ilvD (AOC33_04715, A0A229FX72)
  (2R,3R)-2,3-dihydroxy-3-methylpentanoate = (S)-3-methyl-2-oxopentanoate + H2O [RHEA:27694]
  (2R)-2,3-dihydroxy-3-methylbutanoate = 3-methyl-2-oxobutanoate + H2O [RHEA:24809]
Step 4 of 4: branched-chain-amino-acid transaminase (EC 2.6.1.42). Genes: ilvE (AOC33_00915, A0A229FXE7)
  L-leucine + 2-oxoglutarate = 4-methyl-2-oxopentanoate + L-glutamate [RHEA:18321]
  L-valine + 2-oxoglutarate = 3-methyl-2-oxobutanoate + L-glutamate [RHEA:24813]
  L-isoleucine + 2-oxoglutarate = (S)-3-methyl-2-oxopentanoate + L-glutamate [RHEA:24801]
